LPS lipid A biosynthesis in Pyxidicoccus fallax

Class: Bacterial outer membrane biogenesis. Proteins placed by automatic annotation (unreviewed entries).

Member: glucosamine-1-phosphate N-acetyltransferase (EC 2.3.1.157); UDP-N-acetylglucosamine diphosphorylase (EC 2.7.7.23). Genes: glmU (HG543_32070, A0A848LP10)
  alpha-D-glucosamine 1-phosphate + acetyl-CoA = N-acetyl-alpha-D-glucosamine 1-phosphate + CoA + H(+) [RHEA:13725]
  N-acetyl-alpha-D-glucosamine 1-phosphate + UTP + H(+) = UDP-N-acetyl-alpha-D-glucosamine + diphosphate [RHEA:13509]
Member: UDP-3-O-(3-hydroxymyristoyl)glucosamine N-acyltransferase (EC 2.3.1.191). Genes: lpxD (HG543_31380, A0A848LNT5)
  a UDP-3-O-[(3R)-3-hydroxyacyl]-alpha-D-glucosamine + a (3R)-hydroxyacyl-[ACP] = a UDP-2-N,3-O-bis[(3R)-3-hydroxyacyl]-alpha-D-glucosamine + holo-[ACP] + H(+) [RHEA:53836]
Member: lipid-A-disaccharide synthase (EC 2.4.1.182). Genes: lpxB (HG543_31420, A0A848LNB5)
  a lipid X + a UDP-2-N,3-O-bis[(3R)-3-hydroxyacyl]-alpha-D-glucosamine = a lipid A disaccharide + UDP + H(+) [RHEA:67828]
